L-tryptophan biosynthesis in Patiriisocius marinus

Class: Amino-acid biosynthesis. Proteins placed by automatic annotation (unreviewed entries).

Sub-pathway: L-tryptophan from chorismate
Step 2 of 5: anthranilate phosphoribosyltransferase (EC 2.4.2.18). Genes: trpD (ULMA_20870, A0A5J4IQE0)
  N-(5-phospho-beta-D-ribosyl)anthranilate + diphosphate = 5-phospho-alpha-D-ribose 1-diphosphate + anthranilate [RHEA:11768]
Step 3 of 5: phosphoribosylanthranilate isomerase (EC 5.3.1.24). Genes: trpF (ULMA_20890, A0A5J4J2G9)
  N-(5-phospho-beta-D-ribosyl)anthranilate = 1-(2-carboxyphenylamino)-1-deoxy-D-ribulose 5-phosphate [RHEA:21540]
Step 4 of 5: indole-3-glycerol-phosphate synthase (EC 4.1.1.48). Genes: trpC (ULMA_20880, A0A5J4J271)
  1-(2-carboxyphenylamino)-1-deoxy-D-ribulose 5-phosphate + H(+) = (1S,2R)-1-C-(indol-3-yl)glycerol 3-phosphate + CO2 + H2O [RHEA:23476]
Step 5 of 5: tryptophan synthase (EC 4.2.1.20). Genes: trpB (ULMA_20900, A0A5J4IZM6), trpA (ULMA_20910, A0A5J4J298)
  (1S,2R)-1-C-(indol-3-yl)glycerol 3-phosphate + L-serine = D-glyceraldehyde 3-phosphate + L-tryptophan + H2O [RHEA:10532]
